L-serine biosynthesis in Microbacterium hydrocarbonoxydans

Class: Amino-acid biosynthesis. Proteins placed by automatic annotation (unreviewed entries).

Sub-pathway: L-serine from 3-phospho-D-glycerate
Step 1 of 3: phosphoglycerate dehydrogenase (EC 1.1.1.95); 2-oxoglutarate reductase (EC 1.1.1.399). Genes: serA_4 (RS84_03225, A0A0M2HQ23), SAMN04489807_2249 (A0A1H4MTQ1)
  (2R)-3-phosphoglycerate + NAD(+) = 3-phosphooxypyruvate + NADH + H(+) [RHEA:12641]
  (R)-2-hydroxyglutarate + NAD(+) = 2-oxoglutarate + NADH + H(+) [RHEA:49612]
Step 2 of 3: phosphoserine transaminase (EC 2.6.1.52). Genes: serC (RS84_00178, A0A0M2HRZ1), SAMN04489807_1214 (A0A1H4K514)
  O-phospho-L-serine + 2-oxoglutarate = 3-phosphooxypyruvate + L-glutamate [RHEA:14329]
  4-(phosphooxy)-L-threonine + 2-oxoglutarate = (R)-3-hydroxy-2-oxo-4-phosphooxybutanoate + L-glutamate [RHEA:16573]
Step 3 of 3: phosphoserine phosphatase (EC 3.1.3.3). Genes: serB (RS84_02828, A0A0M2HHQ1), SAMN04489807_1787 (A0A1H4LGQ5)
  O-phospho-L-serine + H2O = L-serine + phosphate [RHEA:21208]
  O-phospho-D-serine + H2O = D-serine + phosphate [RHEA:24873]
